Pathway: Calcium signaling pathway - Scyliorhinus canicula (smaller spotted catshark)
KEGG pathway scau04020
Organism: Scyliorhinus canicula (smaller spotted catshark) (Eukaryotes > Animals > other Vertebrates > Cartilaginous fishes)
Projected from a reference pathway through KEGG orthologs, so not all of it need apply to this organism.
Class: Environmental Information Processing > Signal transduction

[Interactions and regulation (reference wiring, genes placed by orthology)]
- slc8a3/slc8a1b/119957804 [SLC8A] is linked to Sodium cation and Calcium cation (relation type not given).
- Calcium cation is linked to mcu (relation type not given).
- chrm3b group (chrm3b, chrm5a, adrb1, htr5ab, htr6, htr7, adora2aa, drd5a, drd6b, 119958984 [CHRM1], 119957291 [ADRB1], 119965161 [ADRB2], 119965148 [DRD1], 119962319 [HTR5], 119963855 [HTR7], 119954812 [ADORA2A], 119974268 [ADORA2A], 119974365 [ADORA2B]) activates gnas/119972262 [GNAL].
- gnas/119972262 [GNAL] activates adcy8 group (adcy8, adcy9b, 119966299 [ADCY1], 119976849 [ADCY8]).
- adcy8 group is linked to prkacba/119957035 [PKA] via 3',5'-Cyclic AMP.
- prkacba/119957035 [PKA] inhibits pln1 by phosphorylation.
- atp2b1a group (atp2b1a, atp2b2, 119955900 [ATP2B], 119978753 [ATP2B]) is linked to Calcium cation (relation type not given).
- stim2b/119977779 [STIM1] activates orai2/119961946 [ORAI1].
- orai2/119961946 [ORAI1] is linked to Calcium cation (relation type not given).
- The complex of vdac3/119965321 [VDAC1]/119956006 [VDAC2] + 119956174 [PPIF] + slc25a5/slc25a4/119963373 [SLC25A4S] is linked to Calcium cation (relation type not given).
- 119973929 [TNNC1]/119969421 [TNNC2] is linked to Calcium cation (relation type not given).
- cacna1c/119973643 [CACNA1D]/119978247 [CACNA1S] is linked to Calcium cation (relation type not given).
- cacna1c/119973643 [CACNA1D]/119978247 [CACNA1S] activates ryr2a/ryr3/119957898 [RYR1].
- ryr2a/ryr3/119957898 [RYR1] is linked to Calcium cation (relation type not given).
- cacna1ab/cacna1ba/119964246 [CACNA1E] is linked to Calcium cation (relation type not given).
- cacna1g/cacna1ha/cacna1ia is linked to Calcium cation (relation type not given).
- chrna8 group (chrna8, grin2aa, grin2cb, grin3a, grin3bb, p2rx2, 119955564 [GRIN1], 119968052 [P2RX3], 119961814 [P2RX4]) is linked to Calcium cation (relation type not given).
- phka1a group (phka1a, phkb, 119957929 [PHKG], 119969123 [PHKA_B]) binds 119950735 [CALM] group (119950735 [CALM], 119970360 [CALM], 119974616 [CALM], 119975231 [CALM], 119979501 [CALM]).
- 119950735 [CALM] group activates mylk4b group (mylk4b, mylk3, 119954082 [MYLK], 119961939 [MYLK], 119969351 [MYLK]), pde1a/119972695 [PDE1] and adcy8/119966299 [ADCY1]/119976849 [ADCY8].
- 119950735 [CALM] group is linked to Calcium cation (relation type not given).
- 119950735 [CALM] group binds nos1/nos2b/119951958 [NOS1].
- 119971526 [PPP3R] binds 119950735 [CALM] group.
- 119971526 [PPP3R] activates nfatc1 group (nfatc1, nfatc2a, nfatc4, 119971343 [NFATC3]) by dephosphorylation.
- camk1da group (camk1da, camk2g2, camk2b2, 119973906 [CAMK1], 119978356 [CAMK1], 119963306 [CAMK2], 119965442 [CAMK2], 119953174 [CAMK4], 119970465 [CAMK4]) binds 119950735 [CALM] group.
- egf group (egf, tgfa, pdgfc, pdgfd, fgf2, fgf19, vegfab, vegfd, vegfc, mst1, 119956165 [TGFA], 119956584 [PDGFB], 119965397 [FGF1], 119963722 [FGF], 119973369 [FGF23], 119964273 [VEGFC_D], 119978967 [NGFB], 119973413 [HGF]) activates erbb2 group (erbb2, pdgfra, kdrl, flt1, flt4, kdr, ntrk2a, met, mst1rb, ret, 119966315 [EGFR], 119958182 [ERBB4], 119958521 [ERBB4], 119965441 [PDGFRB], 119957517 [FGFR1], 119950622 [FGFR2], 119963931 [FGFR3], 119965108 [FGFR4], 119974515 [NTRK3]).
- erbb2 group activates plcg1/plcg2/119972316 [PLCG1].
- plcg1/plcg2/119972316 [PLCG1] is linked to itpr1b/119973251 [ITPR2] via D-myo-Inositol 1,4,5-trisphosphate.
- plcg1/plcg2/119972316 [PLCG1] is linked to prkcba/119953069 [PRKCA] via Diacylglycerol.
- itpr1b/119973251 [ITPR2] is linked to Calcium cation (relation type not given).
- prkcba/119953069 [PRKCA] is linked to Calcium cation (relation type not given).
- adra1aa group (chrm3b, adra1aa, adra1d, hrh1, agtr1a, cckar, ednraa, ntsr1, avpr1aa, ptger3, tbxa2r, grm5b, 119970613 [F2R], 119962495 [BDKRB2], 119958984 [CHRM1], 119976160 [CHRM2], 119976202 [CHRM2], 119965125 [ADRA1B], 119969268 [HTR2], 119969210 [GRPR], 119962075 [CXCR4], 119957442 [TACR1], 119973765 [OXTR], 119964708 [LHCGR], 119964357 [PTGFR]) activates 119953368 [GNAQ] group (119953368 [GNAQ], 119953540 [GNAQ], 119970383 [GNAQ], 119970384 [GNA14]).
- 119953368 [GNAQ] group activates plcb1/plcb4a/119956011 [PLCB].
- plcb1/plcb4a/119956011 [PLCB] is linked to itpr1b/119973251 [ITPR2] via D-myo-Inositol 1,4,5-trisphosphate.
- plcb1/plcb4a/119956011 [PLCB] is linked to prkcba/119953069 [PRKCA] via Diacylglycerol.
- 119961131 [IGH] activates plcg1/plcg2/119972316 [PLCG1].
- plce1 is linked to itpr1b/119973251 [ITPR2] via D-myo-Inositol 1,4,5-trisphosphate.
- plce1 is linked to prkcba/119953069 [PRKCA] via Diacylglycerol.
- plce1 is linked to 3',5'-Cyclic AMP (relation type not given).
- 119973297 [PLCZ] is linked to itpr1b/119973251 [ITPR2] via D-myo-Inositol 1,4,5-trisphosphate.
- 119973297 [PLCZ] is linked to prkcba/119953069 [PRKCA] via Diacylglycerol.
- casq2/119967975 [CASQ1] binds the complex of trdn + unm_hu7910 + ryr2a/ryr3/119957898 [RYR1].
- ptk2ba is linked to Calcium cation (relation type not given).
- 119963059 [CD38] is linked to ryr2a/ryr3/119957898 [RYR1] via Cyclic ADP-ribose.
- 119963059 [CD38] is linked to ATP and NADH (relation type not given).
- 119963059 [CD38] is linked to tpcn1/tpcn2 via Nicotinic acid adenine dinucleotide phosphate.
- tpcn1/tpcn2 is linked to Calcium cation (relation type not given).
- 1-Phosphatidyl-1D-myo-inositol 3,5-bisphosphate is linked to tpcn1/tpcn2 and 119957138 [MCOLN1]/119964112 [MCOLN2] (relation type not given).
- 119957138 [MCOLN1]/119964112 [MCOLN2] is linked to Calcium cation (relation type not given).

[Genes]
- unm_hu7910 (119972559): aspartate beta-hydroxylase [K00476; EC 1.14.11.16]
- 119957929: phosphorylase b kinase gamma catalytic chain, skeletal muscle/heart isoform-like isoform X1 [K00871; EC 2.7.11.19]
- 119954082: myosin light chain kinase, smooth muscle-like isoform X1 [K00907; EC 2.7.11.18]
- 119961939: myosin light chain kinase, smooth muscle-like isoform X1 [K00907; EC 2.7.11.18]
- mylk4b (119965840): (RefSeq) myosin light chain kinase 3 isoform X1 [K00907; EC 2.7.11.18]
- 119969351: myosin light chain kinase 2, skeletal/cardiac muscle-like isoform X1 [K00907; EC 2.7.11.18]
- mylk3 (119971285): (RefSeq) myosin light chain kinase 3 isoform X1 [K00907; EC 2.7.11.18]
- plcg1 (119969656): phosphatidylinositol phospholipase C, gamma-1 [K01116; EC 3.1.4.11]
- 119972316: phosphatidylinositol phospholipase C, gamma-1 [K01116; EC 3.1.4.11]
- 119963059: ADP-ribosyl cyclase 1 [K01242; EC 3.2.2.6, 2.4.99.20]
- 119950735: calmodulin-1 [K02183]
- 119970360: calmodulin-A-like [K02183]
- 119974616: calmodulin-1 [K02183]
- 119975231: calmodulin-like protein 4 [K02183]
- 119979501: calglandulin-like isoform X1 [K02183]
- 119978967: nerve growth factor, beta [K02582]
- 119953069: protein kinase C alpha type-like [K02677; EC 2.7.11.13]
- 119970613: proteinase-activated receptor 1-like isoform X1 [K03914]
- 119962495: bradykinin receptor B2 [K03916]
- 119958984: muscarinic acetylcholine receptor M1 [K04129]
- 119976160: muscarinic acetylcholine receptor M2-like [K04130]
- 119976202: muscarinic acetylcholine receptor M2-like [K04130]
- chrm3b (119974893): muscarinic acetylcholine receptor M3 [K04131]
- chrm5a (119957650): muscarinic acetylcholine receptor M5 [K04133]
- adra1aa (119957508): adrenergic receptor alpha-1A [K04135]
- 119965125: adrenergic receptor alpha-1B [K04136]
- adra1d (119963882): adrenergic receptor alpha-1D [K04137]
- 119957291: adrenergic receptor beta-1 [K04141]
- adrb1 (119979588): adrenergic receptor beta-1 [K04141]
- 119965161: adrenergic receptor beta-2 [K04142]
- 119965148: dopamine receptor D1 [K04144]
- hrh1 (119973960): histamine receptor H1 [K04149]
- 119969268: 5-hydroxytryptamine receptor 2A-like [K04157]
- 119962319: 5-hydroxytryptamine receptor 5 [K04161]
- htr5ab (119966540): 5-hydroxytryptamine receptor 5 [K04161]
- htr6 (119951044): 5-hydroxytryptamine receptor 6 [K04162]
- htr7 (119950940): 5-hydroxytryptamine receptor 7 [K04163]
- 119963855: 5-hydroxytryptamine receptor 7-like [K04163]
- agtr1a (119976261): angiotensin II receptor type 1 [K04166]
- 119969210: gastrin-releasing peptide receptor [K04169]
- 119962075: C-X-C chemokine receptor type 4 [K04189]
- cckar (119963004): cholecystokinin A receptor [K04194]
- ednraa (119963203): endothelin receptor type A [K04197]
- ntsr1 (119969621): neurotensin receptor 1 [K04211]
- 119957442: tachykinin receptor 1 [K04222]
- avpr1aa (119955166): arginine vasopressin receptor 1A [K04226]
- 119973765: oxytocin receptor [K04229]
- 119964708: lutropin-choriogonadotropic hormone receptor [K04248]
- ptger3 (119964645): prostaglandin E receptor 3 [K04260]
- 119964357: prostaglandin F receptor [K04262]
- tbxa2r (119953552): thromboxane A2 receptor [K04264]
- 119954812: adenosine receptor A2a [K04266]
- adora2aa (119964475): adenosine receptor A2a [K04266]
- 119974268: adenosine receptor A2a [K04266]
- 119974365: adenosine receptor A2b [K04267]
- cacna1ab (119957091): voltage-dependent calcium channel P/Q type alpha-1A [K04344]
- 119957035: LOW QUALITY PROTEIN: cAMP-dependent protein kinase catalytic subunit alpha-like [K04345; EC 2.7.11.11]
- prkacba (119964343): (RefSeq) protein kinase, cAMP-dependent, catalytic, beta a isoform X1 [K04345; EC 2.7.11.11]
- egf (119963291): epidermal growth factor [K04357]
- 119963722: fibroblast growth factor 9-like [K04358]
- ntrk2a (119970361): (RefSeq) neurotrophic tyrosine kinase, receptor, type 2a isoform X1 [K04360; EC 2.7.10.1]
- 119966315: epidermal growth factor receptor [K04361; EC 2.7.10.1]
- 119957517: fibroblast growth factor receptor 1-like isoform X1 [K04362; EC 2.7.10.1]
- pdgfra (119962911): (RefSeq) platelet-derived growth factor receptor alpha [K04363; EC 2.7.10.1]
- nfatc1 (119972814): nuclear factor of activated T-cells, cytoplasmic 1 [K04446]
- camk2g2 (119956034): (RefSeq) calcium/calmodulin-dependent protein kinase type II subunit gamma isoform X1 [K04515; EC 2.7.11.17]
- camk2b2 (119957389): calcium/calmodulin-dependent protein kinase type II subunit beta isoform X1 [K04515; EC 2.7.11.17]
- 119963306: calcium/calmodulin-dependent protein kinase type II subunit delta isoform X1 [K04515; EC 2.7.11.17]
- 119965442: calcium/calmodulin-dependent protein kinase type II subunit alpha [K04515; EC 2.7.11.17]
- grm5b (119977355): metabotropic glutamate receptor 5 [K04604]
- gnas (119969391): (RefSeq) GNAS complex locus isoform X1 [K04632]
- 119972262: guanine nucleotide-binding protein G(olf) subunit alpha [K04633]
- 119953368: guanine nucleotide-binding protein subunit alpha-11-like isoform X1 [K04634]
- 119953540: guanine nucleotide-binding protein G(q) subunit alpha-like [K04634]
- 119970383: guanine nucleotide-binding protein G(q) subunit alpha isoform X1 [K04634]
- 119970384: guanine nucleotide-binding protein subunit alpha-14 [K04636]
- chrna8 (119970144): nicotinic acetylcholine receptor alpha-7 [K04809]
- cacna1ba (119955557): voltage-dependent calcium channel N type alpha-1B [K04849]
- cacna1c (119954871): voltage-dependent calcium channel L type alpha-1C [K04850]
- 119973643: voltage-dependent calcium channel L type alpha-1D [K04851]
- 119964246: voltage-dependent calcium channel R type alpha-1E [K04852]
- cacna1g (119952849): voltage-dependent calcium channel T type alpha-1G [K04854]
- cacna1ha (119978061): voltage-dependent calcium channel T type alpha-1H [K04855]
- cacna1ia (119956374): voltage-dependent calcium channel T type alpha-1I [K04856]
- 119978247: voltage-dependent calcium channel L type alpha-1S [K04857]
- itpr1b (119973141): inositol 1,4,5-triphosphate receptor type 1 [K04958]
- 119973251: inositol 1,4,5-triphosphate receptor type 2 [K04959]
- 119957898: ryanodine receptor 1-like [K04961]
- ryr2a (119974933): ryanodine receptor 2 [K04962]
- ryr3 (119957678): ryanodine receptor 3 [K04963]
- 119957138: mucolipin 1 [K04992]
- 119964112: mucolipin 2 [K04993]
- erbb2 (119953931): (RefSeq) receptor tyrosine-protein kinase erbB-2 isoform X1 [K05083; EC 2.7.10.1]
- 119958182: receptor tyrosine-protein kinase erbB-4-like isoform X1 [K05085; EC 2.7.10.1]
- 119958521: receptor tyrosine-protein kinase erbB-4-like [K05085; EC 2.7.10.1]
- 119965441: platelet-derived growth factor receptor beta-like [K05089; EC 2.7.10.1]
- 119950622: fibroblast growth factor receptor 2-like isoform X1 [K05093; EC 2.7.10.1]
- 119963931: fibroblast growth factor receptor 3-like isoform X1 [K05094; EC 2.7.10.1]
- 119965108: fibroblast growth factor receptor 4-like [K05095; EC 2.7.10.1]
- kdrl (119952030): (RefSeq) vascular endothelial growth factor receptor kdr-like isoform X1 [K05096; EC 2.7.10.1]
- flt1 (119977177): (RefSeq) vascular endothelial growth factor receptor 1 isoform X1 [K05096; EC 2.7.10.1]
- flt4 (119965429): (RefSeq) vascular endothelial growth factor receptor 3 [K05097; EC 2.7.10.1]
- kdr (119962907): (RefSeq) vascular endothelial growth factor receptor 2 [K05098; EC 2.7.10.1]
- met (119955000): (RefSeq) hepatocyte growth factor receptor isoform X1 [K05099; EC 2.7.10.1]
- mst1rb (119973851): (RefSeq) macrophage-stimulating protein receptor [K05100; EC 2.7.10.1]
- 119974515: NT-3 growth factor receptor-like [K05101; EC 2.7.10.1]
- ret (119956177): (RefSeq) proto-oncogene tyrosine-protein kinase receptor Ret isoform X1 [K05126; EC 2.7.10.1]
- 119955564: glutamate receptor ionotropic, NMDA 1 [K05208]
- grin2aa (119978722): glutamate receptor ionotropic, NMDA 2A [K05209]
- grin2cb (119953451): glutamate receptor ionotropic, NMDA 2C [K05211]
- grin3a (119970132): glutamate receptor ionotropic, NMDA 3A [K05213]
- grin3bb (119953755): glutamate receptor ionotropic, NMDA 3B [K05214]
- p2rx2 (119952814): P2X purinoceptor 2 [K05216]
- 119968052: P2X purinoceptor 3 [K05217]
- 119961814: P2X purinoceptor 4 [K05218]
- vegfab (119967013): vascular endothelial growth factor A [K05448]
- 119964273: vascular endothelial growth factor C/D [K05449]
- vegfd (119969292): vascular endothelial growth factor C/D [K05449]
- vegfc (119970703): vascular endothelial growth factor C/D [K05449]
- pdgfc (119963317): platelet derived growth factor C/D [K05450]
- pdgfd (119977361): platelet derived growth factor C/D [K05450]
- 119973413: hepatocyte growth factor [K05460]
- drd5a (119963251): dopamine receptor D5 [K05840]
- drd6b (119979771): dopamine receptor D5 [K05840]
- slc8a3 (119957018): solute carrier family 8 (sodium/calcium exchanger) [K05849]
- 119957804: solute carrier family 8 (sodium/calcium exchanger) [K05849]
- slc8a1b (119967083): solute carrier family 8 (sodium/calcium exchanger) [K05849]
- atp2b1a (119955108): P-type Ca2+ transporter type 2B [K05850; EC 7.2.2.10]
- 119955900: P-type Ca2+ transporter type 2B [K05850; EC 7.2.2.10]
- atp2b2 (119973946): P-type Ca2+ transporter type 2B [K05850; EC 7.2.2.10]
- 119978753: P-type Ca2+ transporter type 2B [K05850; EC 7.2.2.10]
- pln1 (119967318): phospholamban [K05852]
- 119956011: phosphatidylinositol phospholipase C, beta [K05858; EC 3.1.4.11]
- plcb1 (119971165): phosphatidylinositol phospholipase C, beta [K05858; EC 3.1.4.11]
- plcb4a (119971201): phosphatidylinositol phospholipase C, beta [K05858; EC 3.1.4.11]
- plcg2 (119971158): phosphatidylinositol phospholipase C, gamma-2 [K05859; EC 3.1.4.11]
- plce1 (119979378): phosphatidylinositol phospholipase C, epsilon [K05860; EC 3.1.4.11]
- 119973297: phosphatidylinositol phospholipase C, zeta [K05861; EC 3.1.4.11]
- 119965321: voltage-dependent anion channel protein 1 [K05862]
- slc25a5 (119951423): solute carrier family 25 (mitochondrial adenine nucleotide translocator), member 4/5/6/31 [K05863]
- 119963373: solute carrier family 25 (mitochondrial adenine nucleotide translocator), member 4/5/6/31 [K05863]
- slc25a4 (119970672): solute carrier family 25 (mitochondrial adenine nucleotide translocator), member 4/5/6/31 [K05863]
- 119973929: troponin C, slow skeletal and cardiac muscles [K05865]
- 119953174: calcium/calmodulin-dependent protein kinase type IV-like [K05869; EC 2.7.11.17]
- 119970465: calcium/calmodulin-dependent protein kinase type IV-like isoform X1 [K05869; EC 2.7.11.17]
- ptk2ba (119976746): (RefSeq) protein-tyrosine kinase 2-beta isoform X1 [K05871; EC 2.7.10.2]
- 119971526: serine/threonine-protein phosphatase 2B regulatory subunit [K06268]
- 119961131: immunoglobulin heavy chain [K06856]
- phka1a (119951454): phosphorylase kinase alpha/beta subunit [K07190]
- 119969123: phosphorylase kinase alpha/beta subunit [K07190]
- phkb (119971291): phosphorylase kinase alpha/beta subunit [K07190]
- 119966299: adenylate cyclase 1 [K08041; EC 4.6.1.1]
- adcy8 (119972477): adenylate cyclase 8 [K08048; EC 4.6.1.1]
- 119976849: adenylate cyclase 8 [K08048; EC 4.6.1.1]
- adcy9b (119978067): adenylate cyclase 9 [K08049; EC 4.6.1.1]
- 119956165: transforming growth factor, alpha [K08774]
- tgfa (119957477): transforming growth factor, alpha [K08774]
- camk1da (119973575): (RefSeq) calcium/calmodulin-dependent protein kinase type 1D [K08794; EC 2.7.11.17]
- 119973906: calcium/calmodulin-dependent protein kinase type 1-like [K08794; EC 2.7.11.17]
- 119978356: calcium/calmodulin-dependent protein kinase type 1D-like isoform X1 [K08794; EC 2.7.11.17]
- 119956174: peptidyl-prolyl isomerase F (cyclophilin D) [K09565; EC 5.2.1.8]
- 119969421: troponin C, skeletal muscle-like [K12042]
- 119951958: nitric-oxide synthase, brain [K13240; EC 1.14.13.39]
- nos1 (119962899): nitric-oxide synthase, brain [K13240; EC 1.14.13.39]
- nos2b (119975035): nitric-oxide synthase, inducible [K13241; EC 1.14.13.39]
- pde1a (119961841): calcium/calmodulin-dependent 3',5'-cyclic nucleotide phosphodiesterase [K13755; EC 3.1.4.17]
- 119972695: calcium/calmodulin-dependent 3',5'-cyclic nucleotide phosphodiesterase [K13755; EC 3.1.4.17]
- tpcn2 (119971986): two pore calcium channel protein 2 [K14077]
- 119956006: voltage-dependent anion channel protein 2 [K15040]
- vdac3 (119957319): voltage-dependent anion channel protein 3 [K15041]
- 119961946: calcium release-activated calcium channel protein 1 [K16056]
- orai2 (119974661): calcium release-activated calcium channel protein 2 [K16057]
- 119977779: stromal interaction molecule 1 [K16059]
- tpcn1 (119962659): two pore calcium channel protein 1 [K16896]
- nfatc2a (119969469): nuclear factor of activated T-cells, cytoplasmic 2 [K17332]
- 119971343: nuclear factor of activated T-cells, cytoplasmic 3 [K17333]
- nfatc4 (119951955): nuclear factor of activated T-cells, cytoplasmic 4 [K17334]
- 119956584: platelet-derived growth factor subunit B [K17386]
- stim2b (119963001): stromal interaction molecule 2 [K18196]
- 119965397: fibroblast growth factor 1 [K18496]
- fgf2 (119963362): fibroblast growth factor 2 [K18497]
- prkcba (119979093): (RefSeq) protein kinase C, beta a isoform X1 [K19662; EC 2.7.11.13]
- mcu (119956029): calcium uniporter protein, mitochondrial [K20858]
- 119973369: fibroblast growth factor 23 [K22428]
- fgf19 (119971032): fibroblast growth factor 19 [K22603]
- sln (119977450): sarcolipin [K22642]
- mst1 (119973185): hepatocyte growth factor-like protein [K23441]
- casq2 (119968976): calsequestrin 2 [K23445]
- trdn (119967337): triadin [K23449]
- 119967975: calsequestrin 1 [K23468]
